GMP biosynthesis in Lactobacillus apis

Class: Purine metabolism. Proteins placed by automatic annotation (unreviewed entries).

Sub-pathway: GMP from XMP (L-Gln route)
Step 1 of 1: GMP synthase (glutamine-hydrolyzing) (EC 6.3.5.2). Genes: guaA (JF72_11700, A0A0F4LNP7)
  XMP + L-glutamine + ATP + H2O = GMP + L-glutamate + AMP + diphosphate + 2 H(+) [RHEA:11680]
